MapMan bin: Cytoskeleton organisation > microtubular network > Kinesin microtubule-based motor protein activities > motor protein (Kinesin-4)
Species: Populus trichocarpa
Database: MapMan bin assignment (PLAZA 5.0)
Identifier: 20.1.3.3
Parent bin: Cytoskeleton organisation > microtubular network > Kinesin microtubule-based motor protein activities

Genes assigned to this bin (5):
- LOC7462865 (kinesin-like protein KIN-4A)
- LOC7461824 (kinesin-like protein KIN-4C)
- LOC18099721 (kinesin-like protein KIN-4C)
- LOC7483099 (kinesin-like protein KIN-4A)
- LOC18104854 (kinesin-like protein KIN-4A)
